G alpha (s) signalling events

Organism: Mus musculus
Source: Reactome R-MMU-418555

Inferred computationally, by protein orthology, from the curated human pathway; names of forms and residue numbers follow that pathway's proteins.

Part of: GPCR downstream signalling
Contains the pathways:
- GPER1 signaling

Evidence (PubMed): 9417641, 12036966, 11007482

Steps, following the curated links (steps without a link are placed after those that make their inputs):

(1) GRKs bind ADRB2:Catecholamine
GRK2, GRK3, GRK5, GRK6 + ADRB2:ADR,NAd => ADRB2:Catecholamine:GRK
Compartment: plasma membrane
Where:
  GRK2, GRK3, GRK5, GRK6 = any of GRK2, ADRBK2 (Grk3), GRK5, GRK6
  ADRB2:ADR,NAd = complex of ADRB2, ADR, NAd
  ADR, NAd = any of ADR, NAd
  ADR = (R)-adrenaline(1+)
  NAd = (R)-noradrenaline(1+)
  ADRB2:Catecholamine:GRK = complex of GRK2, GRK3, GRK5, GRK6, ADRB2:ADR,NAd
Evidence (PubMed): 8514797, 16687412, 2871555, 21868357, 7781920, 16460808, 8120045, 8672451
Follows, from another pathway: ADRB1 bind ADR,NAd (in Adrenoceptors)
Leads to: step 2

(2) ADRB2 in ADRB2:GRK complex is phosphorylated
ATP [cytosol] + ADRB2:Catecholamine:GRK [plasma membrane] => pS-ADRB2:Catecholamine:GRK [plasma membrane] + ADP [cytosol]
Enzyme or catalyst: ADRB2:Catecholamine:GRK [plasma membrane], beta-adrenergic receptor kinase activity (active unit: GRK2, GRK3, GRK5, GRK6) (EC 2.7.11.15)
Where:
  pS-ADRB2:Catecholamine:GRK = complex of GRK2, GRK3, GRK5, GRK6, phospho-pS-ADRB2 (Adrb2), ADR, NAd
  phospho-pS-ADRB2 (Adrb2): with O-phospho-L-serine
Evidence (PubMed): 8514797, 16687412, 2871555, 21868357, 7781920, 16460808, 8120045, 8672451
Leads to: step 3

(3) ADRB2:GRK complex dissociates to Phosphorylated ADRB2
pS-ADRB2:Catecholamine:GRK => GRK2, GRK3, GRK5, GRK6 + pS-ADRB2:Catecholamine
Compartment: plasma membrane
Where:
  pS-ADRB2:Catecholamine = complex of phospho-pS-ADRB2 (Adrb2), ADR, NAd
Evidence (PubMed): 8514797, 16687412, 2871555, 21868357, 7781920, 16460808, 8120045, 8672451
Leads to: step 4

(4) ADRB2:Catecholamine binds ARRB1, ARRB2
ARRB [cytosol] + pS-ADRB2:Catecholamine [plasma membrane] => pS-ADRB2:Catecholamine:ARRB1,ARRB2 [plasma membrane]
Where:
  ARRB = any of Arrb1, ARRB2
  pS-ADRB2:Catecholamine:ARRB1,ARRB2 = complex of ARRB, pS-ADRB2:Catecholamine
Evidence (PubMed): 2163110, 16460808, 1517224, 8340388

(5) PDE3A inhibitors bind PDE3A
PDE3A inhibitors + PDE3A => PDE3A inhibitors:PDE3A
Compartment: cytosol
Where:
  PDE3A inhibitors = any of enoximone, inamrinone, milrinone, anagrelide, cilostazol, ibudilast
  enoximone = enoximone [Guide to Pharmacology:9063]
  inamrinone = inamrinone [Guide to Pharmacology:7202]
  milrinone = milrinone [Guide to Pharmacology:5225]
  anagrelide = anagrelide [Guide to Pharmacology:7114]
  cilostazol = cilostazol [Guide to Pharmacology:7148]
  ibudilast = ibudilast [Guide to Pharmacology:7399]
  PDE3A inhibitors:PDE3A = complex of PDE3A inhibitors, PDE3A
Evidence (PubMed): 12180353, 2417744, 29107068, 9263355, 2956397, 31983287, 21036126, 32727145, 31598394, 2553411, 4050707, 25277835, 8675527, 6085243, 2646536, 10478810, 6733734, 6177949

(6) PDE4A binds PDE4A inhibitors
PDE4A inhibitors + PDE4A => PDE4A:PDE4A inhibitors
Compartment: cytosol
Where:
  PDE4A inhibitors = any of pentoxifylline, apremilast, crisaborole, ibudilast, piclamilast, roflumilast, rolipram, cilomilast, CHF-6001
  pentoxifylline = pentoxifylline [Guide to Pharmacology:7095]
  apremilast = apremilast [Guide to Pharmacology:7372]
  crisaborole = crisaborole [Guide to Pharmacology:9151]
  piclamilast = Piclamilast [PubChem Compound:154575]
  roflumilast = roflumilast [Guide to Pharmacology:6962]
  rolipram = rolipram [Guide to Pharmacology:5260]
  cilomilast = cilomilast [Guide to Pharmacology:7407]
  CHF-6001 = CHF-6001 [PubChem Compound:70662473]
  PDE4A:PDE4A inhibitors = complex of PDE4A inhibitors, PDE4A
Evidence (PubMed): 32618402, 30833991, 20381629, 31399091, 33049737, 32226383, 32497535, 16313925, 19876791, 18044684, 29602314, 15765929, 31279028, 32715661, 29443750, 19105585, 19929708, 17168849, 32540603, 26417854

(7) cAMP degradation by Phosphodiesterases
H2O + cAMP => AMP
Compartment: cytosol
Enzyme or catalyst: cAMP PDEs, 3',5'-cyclic-AMP phosphodiesterase activity (EC 3.1.4.53)
Where:
  cAMP = 3',5'-cyclic AMP(1-)
  cAMP PDEs = any of Phosphodiesterases, dual (cAMP, cGMP) activity, Phosphodiesterases, cyclic AMP-selective
  Phosphodiesterases, dual (cAMP, cGMP) activity = any of PDE1A, activated PDE1B (Pde1b), PDE2A, PDE10A, PDE11A
  Phosphodiesterases, cyclic AMP-selective = any of PDE4A,C,D, PDE7, PDE8
  PDE4A,C,D = any of PDE4A, PDE4C, PDE4D
  PDE7 = any of PDE7A, PDE7B
  PDE8 = any of PDE8A, PDE8B
Evidence (PubMed): 15798894, 15769620

(8) PDE3A hydrolyses cAMP to AMP
H2O + cAMP => AMP
Compartment: cytosol
Enzyme or catalyst: PDE3A, 3',5'-cyclic-AMP phosphodiesterase activity (EC 3.1.4.53)
Evidence (PubMed): 15769620

(9) PDE3B hydrolyses cAMP to AMP
H2O + cAMP => AMP
Compartment: cytosol
Enzyme or catalyst: PDE3B, 3',5'-cyclic-AMP phosphodiesterase activity (EC 3.1.4.53)
Evidence (PubMed): 15769620

(10) Liganded Gs-activating GPCR acts as a GEF for Gs
GTP [cytosol] + Ligand:GPCR complexes that activate Gs:Heterotrimeric G-protein Gs (inactive) [plasma membrane] => GPCR:ligand complexes that act on Gs:Heterotrimeric G-protein Gs (active) [plasma membrane] + GDP [cytosol]
Enzyme or catalyst: Ade-Rib:ADORA2B:Heterotrimeric G-protein Gs:GDP [plasma membrane], guanyl-nucleotide exchange factor activity (active unit: ADORA2B:Ade-Rib)
Where:
  Ligand:GPCR complexes that activate Gs:Heterotrimeric G-protein Gs (inactive) = complex of Heterotrimeric G-protein Gs (inactive), Ligand:GPCR complexes that activate Gs
  Heterotrimeric G-protein Gs (inactive) = complex of G-protein beta-gamma complex, G alpha (s):GDP
  G-protein beta-gamma complex = complex of GNB, G-protein gamma subunit
  GNB = any of Gnb1, Gnb2, Gnb3, Gnb4, Gnb5
  G-protein gamma subunit = any of Gng2, GNG3, GNG4, GNG5, GNG7, GNG8, GNGT2, GNG10, GNG11, GNG12, Gng13, GNGT1
  G alpha (s):GDP = complex of Gs, GDP
  Gs = any of GNAS1
  Ligand:GPCR complexes that activate Gs = any of ADRB1:ADR,NAd, ADRB2:ADR,NAd, ADRB3:ADR,NAd, DRD1,5:DA, HRH2:histamine, HTR4,6,7:5HT, Trace amine-associated receptor:PEA, FSHR:Follitropin, LH receptor:LH, TSHR:Thyrotropin, AVPR2:AVP(20-28), CGRP1 receptor:CGRP, PTGIR:PGI2, ADORA2A,B:Ade-Rib, CALCR:CALCA(83-119), AMY1-3:IAPP(34-70), Adrenomedullin receptor:ADM,ADM2, CRHR1,CRHR2:CRH, GIPR:GIP(52-93), GCGR:GCG(53-81), GLP-1:GLP-1R, GLP2R:GCG(146-178), GHRH receptor:GHRH, VIPR1,VIPR2:VIP(125-152), ADCYAP1R1:ADCYAP1 peptides, SCTR:SCT, PTH1R,PTH2R:PTH1R,PTH2R ligands, POMC(138-176):MC2R, MSH:Melanocortin receptors, PTGDR:PGD2, PTGER2,PTGER4:PGE2, NPSR1:NPS, RXFP1:Relaxin-2,Relaxin-3, RXFP2:RXFP2 ligands, GPBAR1: Bile acids, Constitutively active orphan GPCRs, GPR39:Zn2+
  ADRB1:ADR,NAd = complex of ADR, NAd, ADRB1
  ADRB3:ADR,NAd = complex of ADR, NAd, ADRB3
  DRD1,5:DA = complex of DRD1,5, DA
  DRD1,5 = any of DRD1, DRD5
  DA = dopaminium(1+)
  HRH2:histamine = complex of Hist, HRH2
  Hist = histaminium
  HTR4,6,7:5HT = complex of HTR4,6,7, 5HT
  HTR4,6,7 = any of HTR4, HTR6, HTR7
  5HT = serotonin(1+)
  Trace amine-associated receptor:PEA = complex of Trace amine-associated receptor, PEA
  Trace amine-associated receptor = any of TAAR1, TAAR2, TAAR3, TAAR5, TAAR6, Homologues of TAAR8, TAAR9
  Homologues of TAAR8 = any of Taar8c, Taar8b
  PEA = 2-phenylethylamine
  FSHR:Follitropin = complex of FSHR, Follitropin
  Follitropin = complex of CGA {glycosylated residue at 76, glycosylated residue at 102}, FSHB
  LH receptor:LH = complex of LHCGR, glyco-Lutropin
  glyco-Lutropin = complex of CGA {glycosylated residue at 76, glycosylated residue at 102}, LHB {glycosylated residue at 50}
  TSHR:Thyrotropin = complex of TSHR, Thyrotropin, Thyrostimulin
  Thyrotropin, Thyrostimulin = any of Thyrotropin, Thyrostimulin
  Thyrotropin = complex of CGA {glycosylated residue at 76, glycosylated residue at 102}, TSHB
  Thyrostimulin = complex of GPHB5, GPHA2
  AVPR2:AVP(20-28) = complex of AVPR2, AVP(20-28)
  CGRP1 receptor:CGRP = complex of CALCB(82-118), CGRP receptor
  CGRP receptor = complex of CALCRL, RAMP1
  PTGIR:PGI2 = complex of PGI2, PTGIR
  PGI2 = prostaglandin I2(1-)
  ADORA2A,B:Ade-Rib = complex of Ade-Rib, ADORA2A,B
  Ade-Rib = adenosine
  ADORA2A,B = any of Adora2b, Adora2a
  CALCR:CALCA(83-119) = complex of CALCR, CALCA(85-116)
  AMY1-3:IAPP(34-70) = complex of AMY1-3, IAPP(34-70)
  AMY1-3 = any of AMY1 receptor, AMY2 receptor, AMY3 receptor
  AMY1 receptor = complex of CALCR, RAMP1
  AMY2 receptor = complex of RAMP2, CALCR
  AMY3 receptor = complex of RAMP3, CALCR
  Adrenomedullin receptor:ADM,ADM2 = complex of ADM,ADM2, Adrenomedullin receptor
  ADM,ADM2 = any of ADM(95-146), ADM2(101-147)
  Adrenomedullin receptor = any of CALCRL:RAMP2, CALCRL:RAMP3
  CALCRL:RAMP2 = complex of RAMP2, CALCRL
  CALCRL:RAMP3 = complex of RAMP3, CALCRL
  CRHR1,CRHR2:CRH = complex of CRH, CRHR1, CRHR2
  CRHR1, CRHR2 = any of CRHR1, CRHR2
  GIPR:GIP(52-93) = complex of GIPR, GIP(52-93)
  GCGR:GCG(53-81) = complex of GCG(53-81), GCGR
  GLP-1:GLP-1R = complex of GLP1R, ArgN-GCG(98-127)
  ArgN-GCG(98-127): with L-arginine amide at 127
  GLP2R:GCG(146-178) = complex of GLP2R, GCG(146-178)
  GHRH receptor:GHRH = complex of GHRH, GHRHR
  VIPR1,VIPR2:VIP(125-152) = complex of VIPR1,VIPR2, VIP(125-152)
  VIPR1,VIPR2 = any of VIPR1, VIPR2
  ADCYAP1R1:ADCYAP1 peptides = complex of Adcyap1r1, Adcyap1
  SCTR:SCT = complex of SCTR, SCT
  PTH1R,PTH2R:PTH1R,PTH2R ligands = complex of PTH1R,PTH2R ligands, PTH1R,PTH2R
  PTH1R,PTH2R ligands = any of PTH, PTHLH, PTH2(62-100)
  PTH1R,PTH2R = any of PTH2R, PTH1R
  POMC(138-176):MC2R = complex of MC2R, POMC(138-176)
  MSH:Melanocortin receptors = complex of Melanocortin receptors, POMC(138-150)
  Melanocortin receptors = any of MC1R, MC3R(1-323) (Mc3r), MC4R, MC5R
  PTGDR:PGD2 = complex of PTGDR, PGD2
  PGD2 = prostaglandin D2(1-)
  PTGER2,PTGER4:PGE2 = complex of PTGER2,PTGER4, PGE2
  PTGER2,PTGER4 = any of PTGER2, PTGER4
  PGE2 = prostaglandin E2(1-)
  NPSR1:NPS = complex of NPS, NPSR1
  RXFP1:Relaxin-2,Relaxin-3 = complex of Relaxin-2, Relaxin-3, RXFP1
  Relaxin-2, Relaxin-3 = any of Relaxin-2, Relaxin-3
  Relaxin-2 = complex of Rln1(162-185), Rln1(25-53)
  Relaxin-3 = complex of RLN3(26-52), RLN3(119-142)
  RXFP2:RXFP2 ligands = complex of RXFP2, RXFP2 ligands
  RXFP2 ligands = any of Relaxin-2, Insulin-like peptide 3
  Insulin-like peptide 3 = complex of INSL3(21-55), INSL3(106-131)
  GPBAR1: Bile acids = complex of GPBAR1, Bile acids
  Bile acids = any of DCA, LCHA, CDCA, CCA
  DCA = deoxycholate
  LCHA = lithocholate
  CDCA = chenodeoxycholate
  CCA = cholate
  Constitutively active orphan GPCRs = any of GPR15, GPR20, GPR25, GPR27, GPR45, GPR83, GPR84, GPR150, GPR176
  GPR39:Zn2+ = complex of GPR39, Zn2+
  GPCR:ligand complexes that act on Gs:Heterotrimeric G-protein Gs (active) = complex of Heterotrimeric G-protein Gs (active), Ligand:GPCR complexes that activate Gs
  Heterotrimeric G-protein Gs (active) = complex of G-protein beta-gamma complex, G alpha (s):GTP
  G alpha (s):GTP = complex of Gs, GTP
  Ade-Rib:ADORA2B:Heterotrimeric G-protein Gs:GDP = complex of ADORA2B:Ade-Rib, Heterotrimeric G-protein Gs (inactive)
  ADORA2B:Ade-Rib = complex of Adora2b, Ade-Rib
Evidence (PubMed): 3127824, 15096500, 9032437, 3113327, 12860470, 3086311, 11024022, 12860983, 8973305, 10471929, 10969064, 24302560, 18434541, 9651336, 12106601, 2553705, 10559191

(11) PDE4A hydrolyses cAMP to AMP
H2O + cAMP => AMP
Compartment: cytosol
Enzyme or catalyst: PDE4A, 3',5'-cyclic-AMP phosphodiesterase activity (EC 3.1.4.53)
Evidence (PubMed): 24687066, 15769620

Genes (sub-pathways included) (139): Adcyap1, Adcyap1r1, Adm, Adm2, Adora2a, Adora2b, Adrb1, Adrb2, Adrb3, Arrb1, Arrb2, Avp, Avpr2, Calca, Calcb, Calcr, Calcrl, Cga, Crh, Crhr1, Crhr2, Drd1, Drd5, Fshb, Fshr, Gcg, Gcgr, Ghrh, Ghrhr, Gip, Gipr, Glp1r, Glp2r, Gnas, Gnb1, Gnb2, Gnb3, Gnb4, Gnb5, Gng10, Gng11, Gng12, Gng13, Gng2, Gng3, Gng4, Gng5, Gng7, Gng8, Gngt1, Gngt2, Gpbar1, Gper1, Gpha2, Gphb5, Gpr15, Gpr150, Gpr176, Gpr20, Gpr25, Gpr27, Gpr39, Gpr45, Gpr83, Gpr84, Grk2, Grk3, Grk5, Grk6, Hrh2, Htr4, Htr6, Htr7, Iapp, Insl3, Itga5, Itgb1, Lhb, Lhcgr, Mc1r, Mc2r, Mc3r, Mc4r, Mc5r, Nps, Npsr1, Pde10a, Pde11a, Pde1a, Pde1b, Pde2a, Pde3a, Pde3b, Pde4a, Pde4c, Pde4d, Pde7a, Pde7b, Pde8a, Pde8b, Pomc, Prkaca, Prkacb, Prkar1a, Prkar1b, Prkar2a, Prkar2b, Ptgdr, Ptger2, Ptger4, Ptgir, Pth, Pth1r, Pth2, Pth2r, Pthlh, Ramp1, Ramp2, Ramp3, Rln1, Rln3, Rxfp1, Rxfp2, Sct, Sctr, Shc1, Taar1, Taar2, Taar3, Taar5, Taar6, Taar8b, Taar8c, Taar9, Tshb, Tshr, Vip, Vipr1, Vipr2